Gut microbiome atlas model msp_0786: Valine, leucine and isoleucine biosynthesis
Organism: unclassified Muribaculaceae (metagenomic species pangenome msp_0786)
5 reactions.
The model file names no subsystems; reactions are grouped by the subsystem or pathway that their identifiers have in BiGG, VMH, KEGG or MetaCyc, so a group may be only a fragment of its pathway.

reaction | equation | compartment | EC | gene rule | PMID
3-Carboxy-3-hydroxy-4-methylpentanoate 3-methyl-2-oxobutanoate-lyase | H2O + Acetyl-CoA + 3-Methyl-2-oxobutanoate → CoA + H+ + 2-Isopropylmalate | cytosol | 2.3.3.13, 4.1.3.12 | - | -
(R)-2,3-Dihydroxy-3-methylbutanoate:NADP+ oxidoreductase | NADPH + H+ + 2-Oxo-3-hydroxyisovalerate → NADP + 2,3-Dihydroxy-isovalerate | cytosol | 1.1.1.86 | - | -
2-aceto-2-hydroxybutanoate synthase | Pyruvate + H+ + 2-Oxobutyrate → CO2 + 2-Aceto-2-hydroxybutanoate | cytosol | 4.1.3.18 | - | -
(S)-2-Aceto-2-hydroxybutanoate:NADP+ oxidoreductase (isomerizing) | 2-Aceto-2-hydroxybutanoate ⇌ (R)-3-Hydroxy-3-methyl-2-oxopentanoate | cytosol | 1.1.1.86, 5.4.99.3 | - | -
(R)-2,3-Dihydroxy-3-methylpentanoate:NADP+ oxidoreductase | NADPH + H+ + (R)-3-Hydroxy-3-methyl-2-oxopentanoate → NADP + 2,3-Dihydroxy-3-methylvalerate | cytosol | 1.1.1.86 | - | -